L-alanine degradation via dehydrogenase pathway in Saccharothrix australiensis

Class: Amino-acid degradation. Proteins placed by automatic annotation (unreviewed entries).

Sub-pathway: NH(3) and pyruvate from L-alanine
Step 1 of 1: alanine dehydrogenase (EC 1.4.1.1). Genes: C8E97_5306 (A0A495W4M6), C8E97_6129 (A0A495W7F9)
  L-alanine + NAD(+) + H2O = pyruvate + NH4(+) + NADH + H(+) [RHEA:18405]
